Protoheme biosynthesis in Erythrobacter aureus

Class: Porphyrin-containing compound metabolism. Proteins placed by automatic annotation (unreviewed entries).

Sub-pathway: protoheme from protoporphyrin-IX
Step 1 of 1: protoporphyrin ferrochelatase (EC 4.98.1.1); coproporphyrin ferrochelatase (EC 4.99.1.9). Genes: hemH (DVR09_14545, A0A345YHG6)
  heme b + 2 H(+) = protoporphyrin IX + Fe(2+) [RHEA:22584]
  Fe-coproporphyrin III + 2 H(+) = coproporphyrin III + Fe(2+) [RHEA:49572]
